A KEGG organism pathway
Organism: Rhodococcoides fascians D188 (Prokaryotes > Bacteria > Actinomycetota > Rhodococcoides)
Projected from a reference pathway through KEGG orthologs, so not all of it need apply to this organism.

## Reaction sequence 1
1. L-Glutamate => 4-Aminobutanoate. L-Glutamate <=> 4-Aminobutanoate + CO2 (R00261, EC 4.1.1.15). Catalysed by glutamate decarboxylase: gadA (A3L23_01795).
2. 4-Aminobutanoate <=> Succinate semialdehyde. 4-Aminobutanoate + 2-Oxoglutarate <=> Succinate semialdehyde + L-Glutamate (R01648, EC 2.6.1.19). Catalysed by 4-aminobutyrate aminotransferase: davT (A3L23_03747); 4-aminobutyrate aminotransferase / (S)-3-amino-2-methylpropionate transaminase / 5-aminovalerate transaminase: gabT_1 (A3L23_00331).
3. Succinate semialdehyde => Succinate. Succinate semialdehyde + NAD+ + H2O <=> Succinate + NADH + H+ (R00713, EC 1.2.1.16). Catalysed by succinate-semialdehyde dehydrogenase / glutarate-semialdehyde dehydrogenase: sad_1 (A3L23_00330), sad_2 (A3L23_00617), gabD2 (A3L23_01955), gabD1 (A3L23_03349), sad_4 (A3L23_03749). Alternatively: Succinate semialdehyde + NADP+ + H2O <=> Succinate + NADPH + H+ (R00714, EC 1.2.1.16, 1.2.1.79). Catalysed by succinate-semialdehyde dehydrogenase / glutarate-semialdehyde dehydrogenase: sad_1, sad_2, gabD2, gabD1, sad_4.

## Further reactions
* L-Glutamate <=> Ammonia + 2-Oxoglutarate. L-Glutamate + NAD+ + H2O <=> 2-Oxoglutarate + Ammonia + NADH + H+ (R00243, EC 1.4.1.2). Catalysed by glutamate dehydrogenase: gdh (A3L23_03689).
* L-Glutamate <=> Ammonia + 2-Oxoglutarate. L-Glutamate + NADP+ + H2O <=> 2-Oxoglutarate + Ammonia + NADPH + H+ (R00248, EC 1.4.1.13, 1.4.1.4). Catalysed by glutamate dehydrogenase (NADP+): gdhA (A3L23_03476); glutamate synthase (NADPH) large chain: gltB_1 (A3L23_01850), gltB_2 (A3L23_04027); glutamate synthase (NADPH) small chain: gltD_1 (A3L23_01851), gltD_2 (A3L23_04028).
* L-Glutamine + 2-Oxoglutarate => L-Glutamate. 2 L-Glutamate + NADP+ <=> L-Glutamine + 2-Oxoglutarate + NADPH + H+ (R00114, EC 1.4.1.13). Catalysed by glutamate synthase (NADPH) large chain: gltB_1, gltB_2; glutamate synthase (NADPH) small chain: gltD_1, gltD_2.
* L-Glutamate => L-Glutamine. ATP + L-Glutamate + Ammonia <=> ADP + Orthophosphate + L-Glutamine (R00253, EC 6.3.1.2). Catalysed by glutamine synthetase: gms (A3L23_00239), glnA_1 (A3L23_00882), glnA_2 (A3L23_03876), glnA_3 (A3L23_03882).
* L-Glutamine => Ammonia + L-Glutamate. L-Glutamine + H2O <=> L-Glutamate + Ammonia (R00256, EC 3.5.1.2, 6.3.5.5). Catalysed by glutaminase: glsA1_1 (A3L23_00369), glsA1_2 (A3L23_04457); carbamoyl-phosphate synthase large subunit: carB_1 (A3L23_04373); carbamoyl-phosphate synthase small subunit: carA_1 (A3L23_04374); phosphoribosylformylglycinamidine synthase subunit PurQ / glutaminase: purQ (A3L23_00799).
* L-Glutamine => Carbamoyl phosphate. 2 ATP + L-Glutamine + HCO3- + H2O <=> 2 ADP + Orthophosphate + L-Glutamate + Carbamoyl phosphate (R00575, EC 6.3.5.5). Catalysed by carbamoyl-phosphate synthase large subunit: carB_1; carbamoyl-phosphate synthase small subunit: carA_1.
* L-Glutamine => D-Glucosamine 6-phosphate. L-Glutamine + D-Fructose 6-phosphate <=> L-Glutamate + D-Glucosamine 6-phosphate (R00768, EC 2.6.1.16). Catalysed by glutamine---fructose-6-phosphate transaminase (isomerizing): glmS (A3L23_00202).
* L-Glutamine => 5-Phosphoribosylamine. 5-Phosphoribosylamine + Diphosphate + L-Glutamate <=> L-Glutamine + 5-Phospho-alpha-D-ribose 1-diphosphate + H2O (R01072, EC 2.4.2.14). Catalysed by amidophosphoribosyltransferase: purF (A3L23_00788).
* (S)-1-Pyrroline-5-carboxylate <=> L-Glutamate. (S)-1-Pyrroline-5-carboxylate + NAD+ + 2 H2O <=> L-Glutamate + NADH + H+ (R00707, EC 1.2.1.88). Catalysed by 1-pyrroline-5-carboxylate dehydrogenase: rocA1 (A3L23_00861).
* (S)-1-Pyrroline-5-carboxylate <=> L-Glutamate. (S)-1-Pyrroline-5-carboxylate + NADP+ + 2 H2O <=> L-Glutamate + NADPH + H+ (R00708, EC 1.2.1.88). Catalysed by 1-pyrroline-5-carboxylate dehydrogenase: rocA1.
* L-Alanine <=> Pyruvate. L-Alanine + 2-Oxoglutarate <=> Pyruvate + L-Glutamate (R00258, EC 2.6.1.2). Catalysed by alanine-synthesizing transaminase: aspC_2 (A3L23_01095), aspC_3 (A3L23_01702).
* Pyruvate => L-Alanine. L-Alanine + NAD+ + H2O <=> Pyruvate + Ammonia + NADH + H+ (R00396, EC 1.4.1.1). Catalysed by alanine dehydrogenase: ald_2 (A3L23_01098).
* L-Aspartate => Oxaloacetate. L-Aspartate + H2O + Oxygen <=> Oxaloacetate + Ammonia + Hydrogen peroxide (R00357, EC 1.4.3.16). Catalysed by L-aspartate oxidase: nadB (A3L23_03997).
* L-Asparagine => L-Aspartate. L-Asparagine + H2O <=> L-Aspartate + Ammonia (R00485, EC 3.5.1.1). Catalysed by L-asparaginase: ansA (A3L23_02709).
* L-Aspartate => Fumarate. L-Aspartate <=> Fumarate + Ammonia (R00490, EC 4.3.1.1). Catalysed by aspartate ammonia-lyase: aspA (A3L23_02707).
* L-Aspartate <=> L-Asparagine. ATP + L-Aspartate + L-Glutamine + H2O <=> AMP + Diphosphate + L-Asparagine + L-Glutamate (R00578, EC 6.3.5.4). Catalysed by asparagine synthase (glutamine-hydrolysing): asnB (A3L23_03900).
* L-Aspartate => N6-(1,2-Dicarboxyethyl)-AMP. GTP + IMP + L-Aspartate <=> GDP + Orthophosphate + N6-(1,2-Dicarboxyethyl)-AMP (R01135, EC 6.3.4.4). Catalysed by adenylosuccinate synthase: purA (A3L23_02587).
* N6-(1,2-Dicarboxyethyl)-AMP => Fumarate. N6-(1,2-Dicarboxyethyl)-AMP <=> Fumarate + AMP (R01083, EC 4.3.2.2). Catalysed by adenylosuccinate lyase: purB (A3L23_00832).
* L-Aspartate => N-Carbamoyl-L-aspartate. Carbamoyl phosphate + L-Aspartate <=> Orthophosphate + N-Carbamoyl-L-aspartate (R01397, EC 2.1.3.2). Catalysed by aspartate carbamoyltransferase catalytic subunit: pyrB (A3L23_04377).
* L-Aspartate => N-(L-Arginino)succinate. ATP + L-Citrulline + L-Aspartate <=> AMP + Diphosphate + N-(L-Arginino)succinate (R01954, EC 6.3.4.5). Catalysed by argininosuccinate synthase: argG_1 (A3L23_02705), argG_2 (A3L23_04077), argG_3 (A3L23_04932).
* N-(L-Arginino)succinate => Fumarate. N-(L-Arginino)succinate <=> Fumarate + L-Arginine (R01086, EC 4.3.2.1). Catalysed by argininosuccinate lyase: argH_1 (A3L23_04078), argH_2 (A3L23_04931).

The pathway described above: Alanine, aspartate and glutamate metabolism - Rhodococcoides fascians D188
KEGG pathway rfa00250
Class: Metabolism > Amino acid metabolism

## Modules complete in this genome
* GABA (gamma-Aminobutyrate) shunt (M00027)
